Organism: Beta vulgaris
Source: MapMan bin assignment (PLAZA 5.0)

Genes assigned to this bin (1):
- EL10Ac2g03687

MapMan bin: Protein homeostasis > ubiquitin-proteasome system > 26S proteasome > 20S core particle > beta-type components > component beta type-1
Identifier: 19.2.5.1.2.1
Parent bin: Protein homeostasis > ubiquitin-proteasome system > 26S proteasome > 20S core particle > beta-type components
